Pathway: Valine, leucine and isoleucine biosynthesis - Aceticella autotrophica
KEGG pathway aaut00290
Organism: Aceticella autotrophica (Prokaryotes > Bacteria > Clostridia > Aceticella)
Projected from a reference pathway through KEGG orthologs, so not all of it need apply to this organism.
Only part of this genome's gene assignments is listed here.
Class: Metabolism > Amino acid metabolism

Valine/isoleucine biosynthesis, pyruvate => valine / 2-oxobutanoate => isoleucine (module M00019, complete in this genome)
(1) Pyruvate => (S)-2-Acetolactate. (S)-2-Acetolactate + CO2 <=> 2 Pyruvate (R00226, EC 2.2.1.6). Catalysed by acetolactate synthase I/II/III large subunit: ilvB (ACETAC_00085); acetolactate synthase I/III small subunit: ilvN (ACETAC_00050).
(2) (S)-2-Acetolactate <=> 3-Hydroxy-3-methyl-2-oxobutanoic acid (R05071, EC 1.1.1.86). Catalysed by ketol-acid reductoisomerase: ilvC (ACETAC_00055).
(3) 3-Hydroxy-3-methyl-2-oxobutanoic acid <=> (R)-2,3-Dihydroxy-3-methylbutanoate. (R)-2,3-Dihydroxy-3-methylbutanoate + NADP+ <=> 3-Hydroxy-3-methyl-2-oxobutanoic acid + NADPH + H+ (R04440, EC 1.1.1.86). Catalysed by ketol-acid reductoisomerase: ilvC.
Alternative to steps 2-3: (S)-2-Acetolactate => (R)-2,3-Dihydroxy-3-methylbutanoate. (R)-2,3-Dihydroxy-3-methylbutanoate + NADP+ <=> (S)-2-Acetolactate + NADPH + H+ (R04439, EC 1.1.1.86). Catalysed by ketol-acid reductoisomerase: ilvC.
(4) (R)-2,3-Dihydroxy-3-methylbutanoate => 3-Methyl-2-oxobutanoic acid. (R)-2,3-Dihydroxy-3-methylbutanoate <=> 3-Methyl-2-oxobutanoic acid + H2O (R04441, EC 4.2.1.9). Catalysed by dihydroxy-acid dehydratase: ilvD (ACETAC_00080).
(5) 3-Methyl-2-oxobutanoic acid => L-Valine. L-Valine + 2-Oxoglutarate <=> 3-Methyl-2-oxobutanoic acid + L-Glutamate (R01214, EC 2.6.1.42). Catalysed by branched-chain amino acid aminotransferase: ilvE (ACETAC_07645).
(6) New starting compound: 2-Oxobutanoate => (S)-2-Aceto-2-hydroxybutanoate. Pyruvate + 2-Oxobutanoate <=> (S)-2-Aceto-2-hydroxybutanoate + CO2 (R08648, EC 2.2.1.6). Catalysed by acetolactate synthase I/II/III large subunit: ilvB; acetolactate synthase I/III small subunit: ilvN.
(7) (S)-2-Aceto-2-hydroxybutanoate <=> (R)-3-Hydroxy-3-methyl-2-oxopentanoate (R05069, EC 1.1.1.86). Catalysed by ketol-acid reductoisomerase: ilvC.
(8) (R)-3-Hydroxy-3-methyl-2-oxopentanoate <=> (R)-2,3-Dihydroxy-3-methylpentanoate. (R)-2,3-Dihydroxy-3-methylpentanoate + NADP+ <=> (R)-3-Hydroxy-3-methyl-2-oxopentanoate + NADPH + H+ (R05068, EC 1.1.1.86). Catalysed by ketol-acid reductoisomerase: ilvC.
(9) (R)-2,3-Dihydroxy-3-methylpentanoate => (S)-3-Methyl-2-oxopentanoic acid. (R)-2,3-Dihydroxy-3-methylpentanoate <=> (S)-3-Methyl-2-oxopentanoic acid + H2O (R05070, EC 4.2.1.9). Catalysed by dihydroxy-acid dehydratase: ilvD.
(10) (S)-3-Methyl-2-oxopentanoic acid => L-Isoleucine. L-Isoleucine + 2-Oxoglutarate <=> (S)-3-Methyl-2-oxopentanoic acid + L-Glutamate (R02199, EC 2.6.1.42). Catalysed by branched-chain amino acid aminotransferase: ilvE.

Leucine biosynthesis, 2-oxoisovalerate => 2-oxoisocaproate (module M00432, complete in this genome)
(1) 3-Methyl-2-oxobutanoic acid + Acetyl-CoA => alpha-Isopropylmalate. alpha-Isopropylmalate + CoA <=> Acetyl-CoA + 3-Methyl-2-oxobutanoic acid + H2O (R01213, EC 2.3.3.13). Catalysed by 2-isopropylmalate synthase: ACETAC_00060, ACETAC_04580.
(2) alpha-Isopropylmalate <=> (2R,3S)-3-Isopropylmalate. alpha-Isopropylmalate <=> 2-Isopropylmaleate + H2O (R03968, EC 4.2.1.33). Catalysed by 3-isopropylmalate/(R)-2-methylmalate dehydratase large subunit: leuC (ACETAC_00065); 3-isopropylmalate/(R)-2-methylmalate dehydratase small subunit: leuD (ACETAC_00070). Then: (2R,3S)-3-Isopropylmalate <=> 2-Isopropylmaleate + H2O (R04001, EC 4.2.1.33). Catalysed by 3-isopropylmalate/(R)-2-methylmalate dehydratase large subunit: leuC; 3-isopropylmalate/(R)-2-methylmalate dehydratase small subunit: leuD.
(3) (2R,3S)-3-Isopropylmalate => 4-Methyl-2-oxopentanoate. (2R,3S)-3-Isopropylmalate + NAD+ <=> (2S)-2-Isopropyl-3-oxosuccinate + NADH + H+ (R04426, EC 1.1.1.85). Catalysed by 3-isopropylmalate dehydrogenase: leuB (ACETAC_00075). Then: 4-Methyl-2-oxopentanoate + CO2 <=> (2S)-2-Isopropyl-3-oxosuccinate (R01652). Non-enzymatic.

Isoleucine biosynthesis, pyruvate => 2-oxobutanoate (module M00535, partly present)
(1) Pyruvate => (R)-2-Methylmalate. Reaction R07399.
(2) (R)-2-Methylmalate => 2-Methylmaleate. (R)-2-Methylmalate <=> 2-Methylmaleate + H2O (R03896, EC 4.2.1.35). Catalysed by 3-isopropylmalate/(R)-2-methylmalate dehydratase large subunit: leuC; 3-isopropylmalate/(R)-2-methylmalate dehydratase small subunit: leuD.
(3) 2-Methylmaleate => D-erythro-3-Methylmalate. 2-Methylmaleate + H2O <=> D-erythro-3-Methylmalate (R03898, EC 4.2.1.35). Catalysed by 3-isopropylmalate/(R)-2-methylmalate dehydratase large subunit: leuC; 3-isopropylmalate/(R)-2-methylmalate dehydratase small subunit: leuD.
(4) D-erythro-3-Methylmalate => 2-Oxobutanoate. 2-Oxobutanoate + CO2 + NADH + H+ <=> D-erythro-3-Methylmalate + NAD+ (R00994, EC 1.1.1.85). Catalysed by 3-isopropylmalate dehydrogenase: leuB.

Further reactions
L-Leucine <=> 4-Methyl-2-oxopentanoate. L-Leucine + 2-Oxoglutarate <=> 4-Methyl-2-oxopentanoate + L-Glutamate (R01090, EC 2.6.1.42). Catalysed by branched-chain amino acid aminotransferase: ilvE.

Modules complete in this genome
Valine/isoleucine biosynthesis, pyruvate => valine / 2-oxobutanoate => isoleucine (M00019)
Leucine biosynthesis, 2-oxoisovalerate => 2-oxoisocaproate (M00432)
